Carbohydrate-active enzymes of one genome, by CAZy family (locus or protein name [GenBank protein]).
Glycoside Hydrolases (GH) in 22 proteins; GlycosylTransferases (GT) in 20 proteins; Carbohydrate Esterases (CE) in 3 proteins; Carbohydrate-Binding Modules (CBM) in 5 proteins

GH3 (2): LpnH3D14_00995 [WBA05192.1]; LpnH3D14_01267 [WBA05462.1]
GH5 (1): LpnH3D14_01976 (CelC) [WBA06158.1]
GH13 (3): LpnH3D14_01705 [WBA05896.1]; LpnH3D14_02773 [WBA06946.1]; LpnH3D14_01703 [WBA05894.1]
GH15 (1): LpnH3D14_00472 [WBA04677.1]
GH16 (1): LpnH3D14_01764 (GlcA) [WBA05955.1]
GH18 (2): LpnH3D14_01191 (ChiD) [WBA05387.1]; LpnH3D14_02347 (ChiA) [WBA06524.1]
GH23 (1): LpnH3D14_00750 (SlT) [WBA04949.1]
GH23+CBM50+CBM50 (1): LpnH3D14_01197 [WBA05393.1]
GH23+CBM50+CBM50+CBM50 (1): LpnH3D14_01327 (MltD) [WBA05521.1]
GH37 (1): LpnH3D14_01931 (TreA) [WBA06113.1]
GH73 (1): LpnH3D14_01302 (FlgJ) [WBA05497.1]
GH102 (2): LpnH3D14_02791 (Mlta_2) [WBA06964.1]; LpnH3D14_02076 (Mlta_1) [WBA06257.1]
GH103 (2): LpnH3D14_03181 (Mltb_2) [WBA07347.1]; LpnH3D14_01922 (Mltb_1) [WBA06107.1]
GHnc (3): LpnH3D14_01353 [WBA05547.1]; LpnH3D14_01436 [WBA05629.1]; LpnH3D14_01537 (RlpA) [WBA05730.1]
GT2 (5): LpnH3D14_00873 [WBA05072.1]; LpnH3D14_00872 [WBA05071.1]; LpnH3D14_02719 [WBA06892.1]; LpnH3D14_00929 [WBA05127.1]; LpnH3D14_01432 [WBA05625.1]
GT4 (2): LpnH3D14_01664 [WBA05855.1]; LpnH3D14_03152 (Capm2) [WBA07318.1]
GT9 (1): LpnH3D14_02938 [WBA07110.1]
GT19 (2): LpnH3D14_03209 (Lpxb_2) [WBA07375.1]; LpnH3D14_01397 (Lpxb_1) [WBA05590.1]
GT28 (1): LpnH3D14_00918 (MurG) [WBA05116.1]
GT30 (1): LpnH3D14_02470 (KdtA) [WBA06644.1]
GT32 (1): LpnH3D14_02063 [WBA06244.1]
GT51 (2): LpnH3D14_01037 (PonA) [WBA05234.1]; LpnH3D14_01697 (PbpC) [WBA05888.1]
GT88 (2): LpnH3D14_01394 [WBA05587.1]; LpnH3D14_01512 [WBA05705.1]
GT119 (2): LpnH3D14_02857 (FtsW) [WBA07029.1]; LpnH3D14_01400 (RodA) [WBA05593.1]
GTnc (1): LpnH3D14_00857 (PseG) [WBA05056.1]
CE4 (1): LpnH3D14_01669 [WBA05860.1]
CE11 (1): LpnH3D14_02850 (LpxC) [WBA07022.1]
CEnc (1): LpnH3D14_02473 (PlaA) [WBA06647.1]
CBM50 (3): LpnH3D14_02942 (AmiB) [WBA07114.1]; LpnH3D14_01317 (NlpD) [WBA05511.1]; LpnH3D14_02838 [WBA07010.1]

Together, these records describe Legionella pneumophila H3.